Pasteurella multocida EB104

Carbohydrate-active enzymes of this genome, by CAZy family (locus or protein name [GenBank protein]).
Taxonomy ID: 747
Lineage: cellular organisms; Bacteria; Pseudomonadati; Pseudomonadota; Gammaproteobacteria; Pasteurellales; Pasteurellaceae; Pasteurella
Glycoside Hydrolases (GH) in 15 proteins; GlycosylTransferases (GT) in 35 proteins; Carbohydrate Esterases (CE) in 2 proteins; Carbohydrate-Binding Modules (CBM) in 5 proteins

GH3
  FHZ86_02410 (NagZ) [QDA23694.1]
GH13
  FHZ86_02760 (TreC) [QDA23759.1]
GH23
  FHZ86_02545 (MltF) [QDA23717.1]
  FHZ86_00950 [QDA23436.1]
  FHZ86_06330 (MltC) [QDA24399.1]
  FHZ86_00605 [QDA23373.1]
GH24
  FHZ86_07915 [QDA24680.1]
GH32
  FHZ86_03555 [QDA23904.1]
GH33
  FHZ86_08950 [QDA24867.1]
  FHZ86_10790 [QDA25186.1]
GH77
  FHZ86_11405 (MalQ) [QDA25301.1]
GH102
  FHZ86_09365 (MltA) [QDA24937.1]
GHnc
  FHZ86_06940 (MltG) [QDA24506.1]
GT2
  FHZ86_04910 [QDA24151.1]
  FHZ86_10205 [QDA25449.1]
  FHZ86_06255 [QDA24385.1]
GT2+GT45
  FHZ86_00270 [QDA23311.1]
GT4
  FHZ86_08920 [QDA24863.1]
  FHZ86_07620 [QDA24628.1]
  FHZ86_08900 [QDA24859.1]
GT5
  FHZ86_11385 (GlgA) [QDA25297.1]
GT8
  FHZ86_07615 [QDA24627.1]
GT9
  FHZ86_07590 [QDA24623.1]
  FHZ86_03580 (RfaC) [QDA23909.1]
  FHZ86_03575 (WaaF) [QDA23908.1]
  FHZ86_06235 [QDA25411.1]
  FHZ86_06180 [QDA24373.1]
GT19
  FHZ86_02880 [QDA25383.1]
GT25
  FHZ86_11585 [QDA25329.1]
  FHZ86_07605 [QDA24626.1]
  FHZ86_07595 [QDA24624.1]
GT28
  FHZ86_02015 (MurG) [QDA23623.1]
GT30
  FHZ86_06250 [QDA24384.1]
GT32
  FHZ86_07695 [QDA24643.1]
GT35
  FHZ86_11380 [QDA25296.1]
GT42
  FHZ86_07460 [QDA24601.1]
GT51
  FHZ86_10885 (PbpC) [QDA25204.1]
  FHZ86_07175 [QDA24549.1]
  FHZ86_00065 (MrcB) [QDA23275.1]
  FHZ86_00960 (MtgA) [QDA23438.1]
GT52
  FHZ86_11590 [QDA25330.1]
GT80
  FHZ86_01785 [QDA23578.1]
GT107+GT107
  FHZ86_10225 [QDA25450.1]
GT119
  FHZ86_03175 (RodA) [QDA23836.1]
  FHZ86_02020 (FtsW) [QDA23624.1]
GT121
  FHZ86_03485 [QDA23894.1]
GT129
  FHZ86_11580 [QDA25328.1]
CE9
  FHZ86_09675 (NagA) [QDA24988.1]
CE11
  FHZ86_01985 (LpxC) [QDA23617.1]
CBM48+GH13
  FHZ86_11395 (GlgX) [QDA25299.1]
  FHZ86_11400 (GlgB) [QDA25300.1]
CBM50
  FHZ86_03000 (LysM) [QDA23804.1]
CBM50+CBM50
  FHZ86_05825 (NlpD) [QDA24305.1]
  FHZ86_09520 [QDA24962.1]